Organism: Paenibacillus tianmuensis. Proteins placed by automatic annotation (unreviewed entries).

Sub-pathway: (S)-malate from fumarate
Step 1 of 1: fumarate hydratase (EC 4.2.1.2). Genes: fumC (SAMN04487970_102467, A0A1G4SA71)
  (S)-malate = fumarate + H2O [RHEA:12460]

Sub-pathway: oxaloacetate from (S)-malate (quinone route)
Step 1 of 1: malate dehydrogenase (quinone) (EC 1.1.5.4). Genes: mqo (SAMN04487970_102547, A0A1G4S9Z6)
  (S)-malate + a quinone = a quinol + oxaloacetate [RHEA:46012]

Sub-pathway: isocitrate from oxaloacetate
Step 1 of 2: citrate synthase (unknown stereospecificity) (EC 2.3.3.16); citrate (Si)-synthase (EC 2.3.3.1). Genes: SAMN04487970_101485 (A0A1G4RCP3), SAMN04487970_101491 (A0A1G4REZ4)
  oxaloacetate + acetyl-CoA + H2O = citrate + CoA + H(+) [RHEA:16845]
Step 2 of 2: aconitate hydratase (EC 4.2.1.3); 2-methylisocitrate dehydratase (EC 4.2.1.99). Genes: SAMN04487970_102083 (A0A1G4RXN9)
  citrate = D-threo-isocitrate [RHEA:10336]
  (2S,3R)-3-hydroxybutane-1,2,3-tricarboxylate = 2-methyl-cis-aconitate + H2O [RHEA:17941]

Sub-pathway: succinate from succinyl-CoA (ligase route)
Step 1 of 1: succinate--CoA ligase (ADP-forming) (EC 6.2.1.5); succinate--CoA ligase (GDP-forming) (EC 6.2.1.4). Genes: sucC (SAMN04487970_103911, A0A1G4SZS6), sucD (SAMN04487970_103910, A0A1G4SZV6)
  succinate + ATP + CoA = succinyl-CoA + ADP + phosphate [RHEA:17661]
  GTP + succinate + CoA = succinyl-CoA + GDP + phosphate [RHEA:22120]

Pathway: tricarboxylic acid cycle (carbohydrate metabolism) in Paenibacillus tianmuensis.
